Pathway: Thiamine metabolism - Phocaeicola dorei HS1_L_1_B_010
KEGG pathway bdo00730
Organism: Phocaeicola dorei HS1_L_1_B_010 (Prokaryotes > Bacteria > Bacteroidota > Phocaeicola)
The steps and any description are KEGG's general ones. This genome's genes are matched to them by orthology.
Class: Metabolism > Metabolism of cofactors and vitamins

Thiamine biosynthesis, prokaryotes, AIR (+ DXP/tyrosine) => TMP/TPP (module M00127, partly present):
1. Sulfur-carrier protein => Adenylyl-[sulfur-carrier protein]. Reaction R07459. No gene is listed for this step.
2. Adenylyl-[sulfur-carrier protein] => Thiocarboxy-[sulfur-carrier protein]. Reaction R07461. No gene is listed for this step.
3. New starting compound: L-Tyrosine => Iminoglycine. L-Tyrosine + S-Adenosyl-L-methionine + Reduced acceptor <=> Iminoglycine + 4-Cresol + 5'-Deoxyadenosine + L-Methionine + Acceptor (R10246, EC 4.1.99.19). Catalysed by 2-iminoacetate synthase: thiH (EL88_10570), thiH (EL88_21195).
4. 1-Deoxy-D-xylulose 5-phosphate + Iminoglycine + Thiocarboxy-[sulfur-carrier protein] => 2-[(2R,5Z)-2-Carboxy-4-methylthiazol-5(2H)-ylidene]ethyl phosphate. 1-Deoxy-D-xylulose 5-phosphate + Iminoglycine + Thiocarboxy-[sulfur-carrier protein] <=> 2-[(2R,5Z)-2-Carboxy-4-methylthiazol-5(2H)-ylidene]ethyl phosphate + Sulfur-carrier protein + 2 H2O (R10247, EC 2.8.1.10). Catalysed by thiazole synthase: EL88_10550.
5. 2-[(2R,5Z)-2-Carboxy-4-methylthiazol-5(2H)-ylidene]ethyl phosphate => 2-(2-Carboxy-4-methylthiazol-5-yl)ethyl phosphate. Reaction R09977. No gene is listed for this step.
6. New starting compound: Aminoimidazole ribotide => 4-Amino-2-methyl-5-(phosphooxymethyl)pyrimidine. Aminoimidazole ribotide + S-Adenosyl-L-methionine <=> 4-Amino-2-methyl-5-(phosphooxymethyl)pyrimidine + 5'-Deoxyadenosine + L-Methionine + Formate + CO (R03472, EC 4.1.99.17). Catalysed by phosphomethylpyrimidine synthase: EL88_10555.
7. 4-Amino-2-methyl-5-(phosphooxymethyl)pyrimidine => 4-Amino-5-hydroxymethyl-2-methylpyrimidine diphosphate. ATP + 4-Amino-2-methyl-5-(phosphooxymethyl)pyrimidine <=> ADP + 4-Amino-5-hydroxymethyl-2-methylpyrimidine diphosphate (R04509, EC 2.7.4.7). Catalysed by hydroxymethylpyrimidine/phosphomethylpyrimidine kinase: EL88_14865.
8. 4-Amino-5-hydroxymethyl-2-methylpyrimidine diphosphate + 2-(2-Carboxy-4-methylthiazol-5-yl)ethyl phosphate => Thiamin monophosphate. 4-Amino-5-hydroxymethyl-2-methylpyrimidine diphosphate + 2-(2-Carboxy-4-methylthiazol-5-yl)ethyl phosphate <=> Thiamin monophosphate + Diphosphate + CO2 (R10712, EC 2.5.1.3). Catalysed by thiamine-phosphate pyrophosphorylase: EL88_10545, EL88_10590.
9. Thiamin monophosphate => Thiamin diphosphate. ATP + Thiamin monophosphate <=> ADP + Thiamin diphosphate (R00617, EC 2.7.4.16). Catalysed by thiamine-monophosphate kinase: EL88_02925.

Thiamine salvage pathway, HMP/HET => TMP (module M00899, partly present):
1. 5-(2-Hydroxyethyl)-4-methylthiazole => 4-Methyl-5-(2-phosphooxyethyl)thiazole. Reaction R04448. No gene is listed for this step.
2. New starting compound: 4-Amino-5-hydroxymethyl-2-methylpyrimidine => 4-Amino-2-methyl-5-(phosphooxymethyl)pyrimidine. ATP + 4-Amino-5-hydroxymethyl-2-methylpyrimidine <=> ADP + 4-Amino-2-methyl-5-(phosphooxymethyl)pyrimidine (R03471, EC 2.7.1.49). Catalysed by hydroxymethylpyrimidine/phosphomethylpyrimidine kinase: EL88_14865.
3. 4-Amino-2-methyl-5-(phosphooxymethyl)pyrimidine => 4-Amino-5-hydroxymethyl-2-methylpyrimidine diphosphate. Reaction R04509 (EL88_14865), as in step 7 of module M00127.
4. 4-Amino-5-hydroxymethyl-2-methylpyrimidine diphosphate + 4-Methyl-5-(2-phosphooxyethyl)thiazole => Thiamin monophosphate. 4-Amino-5-hydroxymethyl-2-methylpyrimidine diphosphate + 4-Methyl-5-(2-phosphooxyethyl)thiazole <=> Diphosphate + Thiamin monophosphate (R03223, EC 2.5.1.3). Catalysed by thiamine-phosphate pyrophosphorylase: EL88_10545, EL88_10590.

Further reactions:
* Thiamin monophosphate => Thiamine. Thiamin monophosphate + H2O <=> Thiamine + Orthophosphate (R02135, EC 3.1.3.1, 3.1.3.100). Catalysed by alkaline phosphatase: EL88_02310; ribosome biogenesis GTPase / thiamine phosphate phosphatase: EL88_18690.
* Thiamine => Thiamin diphosphate. ATP + Thiamine <=> AMP + Thiamin diphosphate (R00619, EC 2.7.6.2). Catalysed by thiamine pyrophosphokinase: EL88_11130.
* Thiamin diphosphate => Thiamin monophosphate. Thiamin diphosphate + H2O <=> Thiamin monophosphate + Orthophosphate (R00615, EC 3.6.1.-). Catalysed by ribosome biogenesis GTPase / thiamine phosphate phosphatase: EL88_18690.
* Thiamin diphosphate => Thiamin triphosphate. Thiamin diphosphate + ADP <=> Thiamin triphosphate + AMP (R11319, EC 2.7.4.3). Catalysed by adenylate kinase: EL88_19780.
* D-Glyceraldehyde 3-phosphate + Pyruvate => 1-Deoxy-D-xylulose 5-phosphate. Pyruvate + D-Glyceraldehyde 3-phosphate <=> 1-Deoxy-D-xylulose 5-phosphate + CO2 (R05636, EC 2.2.1.7). Catalysed by 1-deoxy-D-xylulose-5-phosphate synthase: EL88_08885, EL88_19535.
